Pathway: O-Antigen repeat unit biosynthesis - Nocardia sputorum
KEGG pathway nspu00542
Organism: Nocardia sputorum (Prokaryotes > Bacteria > Actinomycetota > Nocardia)
Genes are placed on KEGG's reference pathway by orthology. The organism may not use every step.
Class: Metabolism > Glycan biosynthesis and metabolism

## Genes
  wecA (IFM12276_51840): decaprenyl-phosphate N-acetylglucosaminephosphotransferase [K02851; EC 2.7.8.33, 2.7.8.35]
